Sall3
Organism: Mus musculus (translated from human by orthology)
Identifier: A0A5F8MPC9

Regulation collected from pathway and interaction resources:
1. Foxp3 (Forkhead box protein P3) regulates transcription of Sall3 [HTRIdb; PMID 20554955]